Organism: Cucumis sativus
Source: MapMan bin assignment (MapMan store resource 536)

Genes assigned to this bin (1):
- csav3_6g042510

MapMan bin: RNA processing > RNA modification > tRNA maturation > A-to-I RNA editing > TAD2-TAD3 tRNA adenosine deaminase complex > component TAD3
Identifier: 16.2.4.10.2.2
Parent bin: RNA processing > RNA modification > tRNA maturation > A-to-I RNA editing > TAD2-TAD3 tRNA adenosine deaminase complex
